UDP-alpha-D-glucuronate biosynthesis in Pedobacter psychrophilus

Class: Nucleotide-sugar biosynthesis. Proteins placed by automatic annotation (unreviewed entries).

Sub-pathway: UDP-alpha-D-glucuronate from UDP-alpha-D-glucose
Step 1 of 1: UDP-glucose 6-dehydrogenase (EC 1.1.1.22). Genes: A5893_14025 (A0A179DBX6)
  UDP-alpha-D-glucose + 2 NAD(+) + H2O = UDP-alpha-D-glucuronate + 2 NADH + 3 H(+) [RHEA:23596]
